Pathway: Aminobenzoate degradation - Marinomonas profundi
KEGG pathway mprf00627
Organism: Marinomonas profundi (Prokaryotes > Bacteria > other Gammaproteobacteria > Marinomonas)
The steps and any description are KEGG's general ones. This genome's genes are matched to them by orthology.
Class: Metabolism > Xenobiotics biodegradation and metabolism

## Reactions
  Vanillate => 3,4-Dihydroxybenzoate. Vanillate + Oxygen + NADH + H+ <=> 3,4-Dihydroxybenzoate + NAD+ + H2O + Formaldehyde (R05274, EC 1.14.13.82). Catalysed by vanillate monooxygenase: J8N69_01790; vanillate monooxygenase ferredoxin subunit: J8N69_01785, J8N69_12190.
  3,4-Dihydroxybenzoate => 4-Carboxy-2-hydroxymuconate semialdehyde. 3,4-Dihydroxybenzoate + Oxygen <=> 4-Carboxy-2-hydroxymuconate semialdehyde (R01632, EC 1.13.11.8). Catalysed by protocatechuate 4,5-dioxygenase, alpha chain: J8N69_06130, ligA (J8N69_09425); protocatechuate 4,5-dioxygenase, beta chain: J8N69_06125, J8N69_09430.
  Links Ferulate and Feruloyl-CoA. Ferulate + CoA + ATP <=> Feruloyl-CoA + Products of ATP breakdown (R05744, EC 6.2.1.34). Catalysed by trans-feruloyl-CoA synthase: J8N69_12530.
  Phenol => Catechol. Phenol + Oxygen + NADPH + H+ <=> Catechol + NADP+ + H2O (R00815, EC 1.14.13.7). Catalysed by phenol 2-monooxygenase (NADPH): J8N69_14100.
  3-O-Methylgallate => 2-Pyrone-4,6-dicarboxylate. 3-O-Methylgallate + Oxygen <=> 2-Pyrone-4,6-dicarboxylate + Methanol (R04280, EC 1.13.11.8). Catalysed by protocatechuate 4,5-dioxygenase, alpha chain: J8N69_06130, ligA; protocatechuate 4,5-dioxygenase, beta chain: J8N69_06125, J8N69_09430.
  2-Pyrone-4,6-dicarboxylate => (1E)-4-Oxobut-1-ene-1,2,4-tricarboxylate. 2-Pyrone-4,6-dicarboxylate + H2O <=> (1E)-4-Oxobut-1-ene-1,2,4-tricarboxylate (R04277, EC 3.1.1.57). Catalysed by 2-pyrone-4,6-dicarboxylate lactonase: J8N69_06135.
  Gallate => (1E)-4-Oxobut-1-ene-1,2,4-tricarboxylate. Gallate + Oxygen <=> (1E)-4-Oxobut-1-ene-1,2,4-tricarboxylate (R09565, EC 1.13.11.8). Catalysed by protocatechuate 4,5-dioxygenase, alpha chain: J8N69_06130, ligA; protocatechuate 4,5-dioxygenase, beta chain: J8N69_06125, J8N69_09430.
  3-O-Methylgallate => 4-Carboxy-2-hydroxy-6-methoxy-6-oxohexa-2,4-dienoate. 3-O-Methylgallate + Oxygen <=> 4-Carboxy-2-hydroxy-6-methoxy-6-oxohexa-2,4-dienoate (R09272, EC 1.13.11.8). Catalysed by protocatechuate 4,5-dioxygenase, alpha chain: J8N69_06130, ligA; protocatechuate 4,5-dioxygenase, beta chain: J8N69_06125, J8N69_09430.
  2-Hydroxy-2-hydropyrone-4,6-dicarboxylate + NAD+ <=> 2-Pyrone-4,6-dicarboxylate + NADH + H+ (R04278, EC 1.1.1.312). Catalysed by 2-hydroxy-4-carboxymuconate semialdehyde hemiacetal dehydrogenase: J8N69_06100.
  2-Hydroxy-2-hydropyrone-4,6-dicarboxylate + NADP+ <=> 2-Pyrone-4,6-dicarboxylate + NADPH + H+ (R04279, EC 1.1.1.312). Catalysed by 2-hydroxy-4-carboxymuconate semialdehyde hemiacetal dehydrogenase: J8N69_06100.
